Glycine biosynthesis in Arsukibacterium ikkense

Class: Amino-acid biosynthesis. Proteins placed by automatic annotation (unreviewed entries).

Sub-pathway: glycine from L-serine
Step 1 of 1: glycine hydroxymethyltransferase (EC 2.1.2.1). Genes: glyA (WG68_17025, A0A0M2V0Q8)
  (6R)-5,10-methylene-5,6,7,8-tetrahydrofolate + glycine + H2O = (6S)-5,6,7,8-tetrahydrofolate + L-serine [RHEA:15481]
